Protein lipoylation via endogenous pathway in Ustilago bromivora

Class: Protein modification. Proteins placed by automatic annotation (unreviewed entries).

Sub-pathway: protein N(6)-(lipoyl)lysine from octanoyl-[acyl-carrier-protein]
Step 2 of 2: lipoyl synthase (EC 2.8.1.8). Genes: UBRO2_00136 (A0A1K0G7H0)
  [[Fe-S] cluster scaffold protein carrying a second [4Fe-4S](2+) cluster] + N(6)-octanoyl-L-lysyl-[protein] + 2 oxidized [2Fe-2S]-[ferredoxin] + 2 S-adenosyl-L-methionine + 4 H(+) = [[Fe-S] cluster scaffold protein] + N(6)-[(R)-dihydrolipoyl]-L-lysyl-[protein] + 4 Fe(3+) + 2 hydrogen sulfide + 2 5'-deoxyadenosine + 2 L-methionine + 2 reduced [2Fe-2S]-[ferredoxin] [RHEA:16585]

Not placed at a step:
Other members. Genes: UBRO2_01294 (A0A8H8QL00)
